Thiamine metabolism - Carboxydothermus hydrogenoformans
KEGG pathway chy00730
Organism: Carboxydothermus hydrogenoformans (Prokaryotes > Bacteria > Clostridia > Carboxydothermus)
The steps and any description are KEGG's general ones. This genome's genes are matched to them by orthology.
Class: Metabolism > Metabolism of cofactors and vitamins

Thiamine biosynthesis, prokaryotes, AIR (+ DXP/tyrosine) => TMP/TPP (module M00127, partly present):
1. Sulfur-carrier protein => Adenylyl-[sulfur-carrier protein]. Sulfur-carrier protein + ATP <=> Adenylyl-[sulfur-carrier protein] + Diphosphate (R07459, EC 2.7.7.73). Catalysed by sulfur carrier protein ThiS adenylyltransferase: moeB (CHY_1264).
2. Adenylyl-[sulfur-carrier protein] => Thiocarboxy-[sulfur-carrier protein]. Reaction R07461. No gene is listed for this step.
3. New starting compound: L-Tyrosine => Iminoglycine. L-Tyrosine + S-Adenosyl-L-methionine + Reduced acceptor <=> Iminoglycine + 4-Cresol + 5'-Deoxyadenosine + L-Methionine + Acceptor (R10246, EC 4.1.99.19). Catalysed by 2-iminoacetate synthase: thiH (CHY_1263), CHY_1549.
4. 1-Deoxy-D-xylulose 5-phosphate + Iminoglycine + Thiocarboxy-[sulfur-carrier protein] => 2-[(2R,5Z)-2-Carboxy-4-methylthiazol-5(2H)-ylidene]ethyl phosphate. 1-Deoxy-D-xylulose 5-phosphate + Iminoglycine + Thiocarboxy-[sulfur-carrier protein] <=> 2-[(2R,5Z)-2-Carboxy-4-methylthiazol-5(2H)-ylidene]ethyl phosphate + Sulfur-carrier protein + 2 H2O (R10247, EC 2.8.1.10). Catalysed by thiazole synthase: thiG (CHY_1262).
5. 2-[(2R,5Z)-2-Carboxy-4-methylthiazol-5(2H)-ylidene]ethyl phosphate => 2-(2-Carboxy-4-methylthiazol-5-yl)ethyl phosphate. Reaction R09977. No gene is listed for this step.
6. New starting compound: Aminoimidazole ribotide => 4-Amino-2-methyl-5-(phosphooxymethyl)pyrimidine. Aminoimidazole ribotide + S-Adenosyl-L-methionine <=> 4-Amino-2-methyl-5-(phosphooxymethyl)pyrimidine + 5'-Deoxyadenosine + L-Methionine + Formate + CO (R03472, EC 4.1.99.17). Catalysed by phosphomethylpyrimidine synthase: thiC (CHY_0747).
7. 4-Amino-2-methyl-5-(phosphooxymethyl)pyrimidine => 4-Amino-5-hydroxymethyl-2-methylpyrimidine diphosphate. Reaction R04509. No gene is listed for this step.
8. 4-Amino-5-hydroxymethyl-2-methylpyrimidine diphosphate + 2-(2-Carboxy-4-methylthiazol-5-yl)ethyl phosphate => Thiamin monophosphate. 4-Amino-5-hydroxymethyl-2-methylpyrimidine diphosphate + 2-(2-Carboxy-4-methylthiazol-5-yl)ethyl phosphate <=> Thiamin monophosphate + Diphosphate + CO2 (R10712, EC 2.5.1.3). Catalysed by thiamine-phosphate pyrophosphorylase: CHY_0746, thiE (CHY_1265).
9. Thiamin monophosphate => Thiamin diphosphate. ATP + Thiamin monophosphate <=> ADP + Thiamin diphosphate (R00617, EC 2.7.4.16). Catalysed by thiamine-monophosphate kinase: thiL (CHY_0749).

Thiamine salvage pathway, HMP/HET => TMP (module M00899, partly present):
1. 5-(2-Hydroxyethyl)-4-methylthiazole => 4-Methyl-5-(2-phosphooxyethyl)thiazole. ATP + 5-(2-Hydroxyethyl)-4-methylthiazole <=> ADP + 4-Methyl-5-(2-phosphooxyethyl)thiazole (R04448, EC 2.7.1.50). Catalysed by hydroxyethylthiazole kinase: thiM (CHY_0748).
2. New starting compound: 4-Amino-5-hydroxymethyl-2-methylpyrimidine => 4-Amino-2-methyl-5-(phosphooxymethyl)pyrimidine. Reaction R03471. No gene is listed for this step.
3. 4-Amino-2-methyl-5-(phosphooxymethyl)pyrimidine => 4-Amino-5-hydroxymethyl-2-methylpyrimidine diphosphate. Reaction R04509. No gene is listed for this step.
4. 4-Amino-5-hydroxymethyl-2-methylpyrimidine diphosphate + 4-Methyl-5-(2-phosphooxyethyl)thiazole => Thiamin monophosphate. 4-Amino-5-hydroxymethyl-2-methylpyrimidine diphosphate + 4-Methyl-5-(2-phosphooxyethyl)thiazole <=> Diphosphate + Thiamin monophosphate (R03223, EC 2.5.1.3). Catalysed by thiamine-phosphate pyrophosphorylase: CHY_0746, thiE.

Further reactions:
* Thiamin monophosphate => Thiamine. Thiamin monophosphate + H2O <=> Thiamine + Orthophosphate (R02135, EC 3.1.3.100). Catalysed by ribosome biogenesis GTPase / thiamine phosphate phosphatase: CHY_1477.
* Thiamine => Thiamin diphosphate. ATP + Thiamine <=> AMP + Thiamin diphosphate (R00619, EC 2.7.6.2). Catalysed by thiamine pyrophosphokinase: CHY_0231.
* Thiamin diphosphate => Thiamin monophosphate. Thiamin diphosphate + H2O <=> Thiamin monophosphate + Orthophosphate (R00615, EC 3.6.1.-). Catalysed by ribosome biogenesis GTPase / thiamine phosphate phosphatase: CHY_1477.
* Thiamin diphosphate => Thiamin triphosphate. Thiamin diphosphate + ADP <=> Thiamin triphosphate + AMP (R11319, EC 2.7.4.3). Catalysed by adenylate kinase: adk (CHY_1340).
* D-Glyceraldehyde 3-phosphate + Pyruvate => 1-Deoxy-D-xylulose 5-phosphate. Pyruvate + D-Glyceraldehyde 3-phosphate <=> 1-Deoxy-D-xylulose 5-phosphate + CO2 (R05636, EC 2.2.1.7). Catalysed by 1-deoxy-D-xylulose-5-phosphate synthase: dxs (CHY_1985).
* [Enzyme]-cysteine + L-Cysteine => [Enzyme]-S-sulfanylcysteine. [Enzyme]-cysteine + L-Cysteine <=> [Enzyme]-S-sulfanylcysteine + L-Alanine (R07460, EC 2.8.1.7). Catalysed by cysteine desulfurase: iscS (CHY_2199).
